Pathway: Pyruvate metabolism - Penicillium rubens
KEGG pathway pcs00620
Organism: Penicillium rubens (Eukaryotes > Fungi > Ascomycetes > Eurotiomycetes)
Genes are placed on KEGG's reference pathway by orthology. The organism may not use every step.
Class: Metabolism > Carbohydrate metabolism

Pyruvate oxidation, pyruvate => acetyl-CoA (module M00307, complete in this genome):
(1) Pyruvate + Thiamin diphosphate => 2-(alpha-Hydroxyethyl)thiamine diphosphate. Pyruvate + Thiamin diphosphate <=> 2-(alpha-Hydroxyethyl)thiamine diphosphate + CO2 (R00014, EC 1.2.4.1). Catalysed by pyruvate dehydrogenase E1 component subunit alpha: N7525_001979, N7525_005159; pyruvate dehydrogenase E1 component subunit beta: N7525_000067.
(2) 2-(alpha-Hydroxyethyl)thiamine diphosphate + Enzyme N6-(lipoyl)lysine <=> [Dihydrolipoyllysine-residue acetyltransferase] S-acetyldihydrolipoyllysine + Thiamin diphosphate (R03270, EC 1.2.4.1). Catalysed by pyruvate dehydrogenase E1 component subunit alpha: N7525_001979, N7525_005159; pyruvate dehydrogenase E1 component subunit beta: N7525_000067.
(3) [Dihydrolipoyllysine-residue acetyltransferase] S-acetyldihydrolipoyllysine <=> Acetyl-CoA + Enzyme N6-(dihydrolipoyl)lysine. Acetyl-CoA + Enzyme N6-(dihydrolipoyl)lysine <=> CoA + [Dihydrolipoyllysine-residue acetyltransferase] S-acetyldihydrolipoyllysine (R02569, EC 2.3.1.12). Catalysed by pyruvate dehydrogenase E2 component (dihydrolipoyllysine-residue acetyltransferase): N7525_008618.
* Alternative to steps 1-3: Pyruvate => Acetyl-CoA. Pyruvate + CoA + NAD+ <=> Acetyl-CoA + CO2 + NADH + H+ (R00209, EC 1.2.1.104). Catalysed by pyruvate dehydrogenase E1 component subunit alpha: N7525_001979, N7525_005159; pyruvate dehydrogenase E1 component subunit beta: N7525_000067; dihydrolipoyl dehydrogenase: N7525_008904; pyruvate dehydrogenase E2 component (dihydrolipoyllysine-residue acetyltransferase): N7525_008618.
(4) Enzyme N6-(dihydrolipoyl)lysine <=> Enzyme N6-(lipoyl)lysine. Enzyme N6-(dihydrolipoyl)lysine + NAD+ <=> Enzyme N6-(lipoyl)lysine + NADH + H+ (R07618, EC 1.8.1.4). Catalysed by dihydrolipoyl dehydrogenase: N7525_008904.

Further reactions:
* (S)-Malate <=> Pyruvate + CO2. (S)-Malate + NADP+ <=> Pyruvate + CO2 + NADPH + H+ (R00216, EC 1.1.1.40). Catalysed by malate dehydrogenase (oxaloacetate-decarboxylating)(NADP+): N7525_003700.
* Acetyl phosphate <=> Acetate. ATP + Acetate <=> ADP + Acetyl phosphate (R00315, EC 2.7.2.1). Catalysed by acetate kinase: N7525_000905.
* Oxaloacetate <=> (S)-Malate. (S)-Malate + NAD+ <=> Oxaloacetate + NADH + H+ (R00342, EC 1.1.1.37). Catalysed by malate dehydrogenase: N7525_006335, N7525_002040, N7525_007402, N7525_008615.
* Phosphoenolpyruvate => Pyruvate. ATP + Pyruvate <=> ADP + Phosphoenolpyruvate (R00200, EC 2.7.1.40). Catalysed by pyruvate kinase: N7525_000412.
* Acetyl-CoA => Acetate. Acetyl-CoA + H2O <=> CoA + Acetate (R00227, EC 3.1.2.1). Catalysed by acetyl-CoA hydrolase: N7525_002157.
* Acetate <=> Acetyl adenylate. ATP + Acetate <=> Diphosphate + Acetyl adenylate (R00316, EC 6.2.1.1). Catalysed by acetyl-CoA synthetase: N7525_005564.
* Acetyl adenylate <=> Acetyl-CoA. Acetyl adenylate + CoA <=> AMP + Acetyl-CoA (R00236, EC 6.2.1.1). Catalysed by acetyl-CoA synthetase: N7525_005564.
* Acetyl-CoA => Acetoacetyl-CoA. 2 Acetyl-CoA <=> CoA + Acetoacetyl-CoA (R00238, EC 2.3.1.9). Catalysed by acetyl-CoA C-acetyltransferase: N7525_005248, N7525_006140.
* Acetyl-CoA => (R)-2-Hydroxybutane-1,2,4-tricarboxylate. Acetyl-CoA + H2O + 2-Oxoglutarate <=> (R)-2-Hydroxybutane-1,2,4-tricarboxylate + CoA (R00271, EC 2.3.3.14). Catalysed by homocitrate synthase: N7525_005048.
* Acetyl-CoA => (S)-Malate. (S)-Malate + CoA <=> Acetyl-CoA + H2O + Glyoxylate (R00472, EC 2.3.3.9). Catalysed by malate synthase: N7525_009733.
* (S)-Malate <=> Pyruvate. (S)-Malate + NAD+ <=> Pyruvate + CO2 + NADH + H+ (R00214, EC 1.1.1.38). Catalysed by malate dehydrogenase (oxaloacetate-decarboxylating): N7525_006520.
* Pyruvate => Oxaloacetate. ATP + Pyruvate + HCO3- <=> ADP + Orthophosphate + Oxaloacetate (R00344, EC 6.4.1.1). Catalysed by pyruvate carboxylase: N7525_003446.
* Acetyl-CoA => Malonyl-CoA. ATP + Acetyl-CoA + HCO3- <=> ADP + Orthophosphate + Malonyl-CoA (R00742, EC 6.4.1.2). Catalysed by acetyl-CoA carboxylase / biotin carboxylase 1: N7525_003761.
* Acetyl-CoA => alpha-Isopropylmalate. alpha-Isopropylmalate + CoA <=> Acetyl-CoA + 3-Methyl-2-oxobutanoic acid + H2O (R01213, EC 2.3.3.13). Catalysed by 2-isopropylmalate synthase: N7525_006242.
* (R)-Lactate => Pyruvate. (R)-Lactate + 2 Ferricytochrome c <=> Pyruvate + 2 Ferrocytochrome c + 2 H+ (R00197, EC 1.1.2.4). Catalysed by D-lactate dehydrogenase (cytochrome): N7525_007733, N7525_008736.
* Pyruvate => (R)-Lactate. Pyruvate + (R)-2-Hydroxyglutarate <=> (R)-Lactate + 2-Oxoglutarate (R11593, EC 1.1.99.40). Catalysed by (R)-2-hydroxyglutarate---pyruvate transhydrogenase: N7525_008041.
* (R)-Lactate <=> Pyruvate. (R)-Lactate + NAD+ <=> Pyruvate + NADH + H+ (R00704, EC 1.1.1.28). Catalysed by D-lactate dehydrogenase: N7525_006203.
* Oxaloacetate <=> Phosphoenolpyruvate. ATP + Oxaloacetate <=> ADP + Phosphoenolpyruvate + CO2 (R00341, EC 4.1.1.49). Catalysed by phosphoenolpyruvate carboxykinase (ATP): N7525_001631.
* Phosphoenolpyruvate => Pyruvate. Nucleoside triphosphate + Pyruvate <=> NDP + Phosphoenolpyruvate (R02320, EC 2.7.1.40). Catalysed by pyruvate kinase: N7525_000412.
* (S)-Malate <=> Fumarate. (S)-Malate <=> Fumarate + H2O (R01082, EC 4.2.1.2). Catalysed by fumarate hydratase, class II: N7525_004010.
* (S)-Lactate => Pyruvate. (S)-Lactate + 2 Ferricytochrome c <=> Pyruvate + 2 Ferrocytochrome c + 2 H+ (R00196, EC 1.1.2.3). Catalysed by L-lactate dehydrogenase (cytochrome): N7525_007789, N7525_001271, N7525_001179, N7525_006153, N7525_004529.
* (S)-Lactate => Acetate. (S)-Lactate + Oxygen <=> Acetate + CO2 + H2O (R00319, EC 1.13.12.4). Catalysed by lactate 2-monooxygenase: N7525_003983.
* Ethanol <=> Acetaldehyde. Ethanol + NADP+ <=> Acetaldehyde + NADPH + H+ (R00746, EC 1.1.1.2). Catalysed by alcohol dehydrogenase (NADP+): N7525_008407, N7525_007799, N7525_000916, N7525_005301, N7525_011583, N7525_011295, N7525_008842.
* Acetaldehyde <=> Acetate. Acetaldehyde + NAD+ + H2O <=> Acetate + NADH + H+ (R00710, EC 1.2.1.3). Catalysed by aldehyde dehydrogenase (NAD+): N7525_003916, N7525_010133, N7525_009501, N7525_000106, N7525_000110, N7525_000714, N7525_004614, N7525_004431.
* Ethanol <=> Acetaldehyde. Ethanol + NAD+ <=> Acetaldehyde + NADH + H+ (R00754, EC 1.1.1.1). Catalysed by S-(hydroxymethyl)glutathione dehydrogenase / alcohol dehydrogenase: N7525_003894, N7525_003015, N7525_010221; alcohol dehydrogenase, propanol-preferring: N7525_007491, N7525_006281, N7525_002331, N7525_006583, N7525_001847, N7525_001512, N7525_008695, N7525_001258.
* (R)-S-Lactoylglutathione <=> Methylglyoxal. (R)-S-Lactoylglutathione <=> Glutathione + Methylglyoxal (R02530, EC 4.4.1.5). Catalysed by lactoylglutathione lyase: N7525_001589, N7525_001382.

Compounds on the reference map, across all species:
Pyruvate; Acetyl-CoA; Acetate; Oxaloacetate; Succinate; Formate; Thiamin diphosphate; Phosphoenolpyruvate; Malonyl-CoA; Acetaldehyde; Fumarate; (S)-Malate; (S)-Lactate; Acetyl phosphate; (R)-Lactate; Acetoacetyl-CoA; (S)-Lactaldehyde; Ethanol; Methylglyoxal; (R)-Lactaldehyde; (R)-2-Hydroxybutane-1,2,4-tricarboxylate; (R)-2-Ethylmalate; alpha-Isopropylmalate; Acetylenedicarboxylate; (R)-S-Lactoylglutathione; 2-Hydroxyethylenedicarboxylate; 2-(alpha-Hydroxyethyl)thiamine diphosphate; Acetyl adenylate; 2-Propylmalate; Enzyme N6-(lipoyl)lysine; Enzyme N6-(dihydrolipoyl)lysine; [Dihydrolipoyllysine-residue acetyltransferase] S-acetyldihydrolipoyllysine

Modules complete in this genome:
* Pyruvate oxidation, pyruvate => acetyl-CoA (M00307)

Related pathways:
* Glycolysis / Gluconeogenesis; Citrate cycle (TCA cycle); Fatty acid biosynthesis; Alanine, aspartate and glutamate metabolism; Glycine, serine and threonine metabolism; Valine, leucine and isoleucine biosynthesis; Lysine biosynthesis; Glyoxylate and dicarboxylate metabolism; Propanoate metabolism; Butanoate metabolism; Nicotinate and nicotinamide metabolism
